Organism: Macrococcoides canis. Proteins placed by automatic annotation (unreviewed entries).

Member: aconitate hydratase (EC 4.2.1.3); 2-methylisocitrate dehydratase (EC 4.2.1.99). Genes: acnA (MCCS_11800, A0A1W7ABM4)
  citrate = D-threo-isocitrate [RHEA:10336]
  (2S,3R)-3-hydroxybutane-1,2,3-tricarboxylate = 2-methyl-cis-aconitate + H2O [RHEA:17941]

Pathway: propanoate degradation (organic acid metabolism) in Macrococcoides canis.
